Pathway: C5-Branched dibasic acid metabolism - Streptococcus chenjunshii
KEGG pathway schj00660
Organism: Streptococcus chenjunshii (Prokaryotes > Bacteria > Bacilli > Streptococcus)
Projected from a reference pathway through KEGG orthologs, so not all of it need apply to this organism.
Only part of this genome's gene assignments is listed here.
Class: Metabolism > Carbohydrate metabolism

## Isoleucine biosynthesis, pyruvate => 2-oxobutanoate (module M00535, partly present)
1) Pyruvate => (R)-2-Methylmalate. Reaction R07399.
2) (R)-2-Methylmalate <=> 2-Methylmaleate. (R)-2-Methylmalate <=> 2-Methylmaleate + H2O (R03896, EC 4.2.1.35). Catalysed by 3-isopropylmalate/(R)-2-methylmalate dehydratase large subunit: leuC (DDV21_004195); 3-isopropylmalate/(R)-2-methylmalate dehydratase small subunit: leuD (DDV21_004200).
3) 2-Methylmaleate <=> D-erythro-3-Methylmalate. 2-Methylmaleate + H2O <=> D-erythro-3-Methylmalate (R03898, EC 4.2.1.35). Catalysed by 3-isopropylmalate/(R)-2-methylmalate dehydratase large subunit: leuC; 3-isopropylmalate/(R)-2-methylmalate dehydratase small subunit: leuD.
4) D-erythro-3-Methylmalate <=> 2-Oxobutanoate. 2-Oxobutanoate + CO2 + NADH + H+ <=> D-erythro-3-Methylmalate + NAD+ (R00994, EC 1.1.1.85). Catalysed by 3-isopropylmalate dehydrogenase: leuB (DDV21_004190).

## Further reactions
* Pyruvate => (S)-2-Acetolactate. (S)-2-Acetolactate + CO2 <=> 2 Pyruvate (R00226, EC 2.2.1.6). Catalysed by acetolactate synthase I/II/III large subunit: DDV21_009965.
* (S)-2-Acetolactate => (R)-Acetoin. (S)-2-Acetolactate <=> (R)-Acetoin + CO2 (R02948, EC 4.1.1.5). Catalysed by acetolactate decarboxylase: budA (DDV21_004640).
